GDP-alpha-D-mannose biosynthesis in Shewanella benthica KT99

Class: Nucleotide-sugar biosynthesis. Proteins placed by automatic annotation (unreviewed entries).

Sub-pathway: GDP-alpha-D-mannose from alpha-D-mannose 1-phosphate (GTP route)
Step 1 of 1: mannose-1-phosphate guanylyltransferase (EC 2.7.7.13). Genes: KT99_15515 (A9D4L1), KT99_18192 (A9DGQ9)
  alpha-D-mannose 1-phosphate + GTP + H(+) = GDP-alpha-D-mannose + diphosphate [RHEA:15229]
